AGPAT5: predicted functional interactions
Reactome functional interaction network. Organism: Homo sapiens.

- AGPAT5 has a predicted functional interaction (classifier score) with AGPAT4 (0.90).